Organism: Noviherbaspirillum galbum. Proteins placed by automatic annotation (unreviewed entries).

Member: gamma-glutamyltransferase (EC 2.3.2.2); glutathione gamma-glutamate hydrolase (EC 3.4.19.13). Genes: ggt (G3574_05095, A0A6B3SM97)
  an N-terminal (5-L-glutamyl)-[peptide] + an alpha-amino acid = 5-L-glutamyl amino acid + an N-terminal L-alpha-aminoacyl-[peptide] [RHEA:23904]
  an S-substituted glutathione + H2O = an S-substituted L-cysteinylglycine + L-glutamate [RHEA:59468]
  glutathione + H2O = L-cysteinylglycine + L-glutamate [RHEA:28807]
Member: glutathione gamma-glutamate hydrolase (EC 3.4.19.13); gamma-glutamyltransferase (EC 2.3.2.2). Genes: ggt (G3574_15940, A0A6B3SXQ7)
  glutathione + H2O = L-cysteinylglycine + L-glutamate [RHEA:28807]
  an N-terminal (5-L-glutamyl)-[peptide] + an alpha-amino acid = 5-L-glutamyl amino acid + an N-terminal L-alpha-aminoacyl-[peptide] [RHEA:23904]
  an S-substituted glutathione + H2O = an S-substituted L-cysteinylglycine + L-glutamate [RHEA:59468]

Pathway: glutathione metabolism (sulfur metabolism) in Noviherbaspirillum galbum.
